RNA biosynthesis > RNA polymerase II-dependent transcription
Physcomitrium patens, MapMan bin assignment (PLAZA 5.0)

Identifier: 15.3
Parent bin: RNA biosynthesis
Child terms with annotated genes: RNA biosynthesis > RNA polymerase II-dependent transcription > RNA polymerase-II assembly and nuclear import (5); RNA biosynthesis > RNA polymerase II-dependent transcription > RNA polymerase-II phosphorylation/dephosphorylation (14); RNA biosynthesis > RNA polymerase II-dependent transcription > transcription initiation (35); RNA biosynthesis > RNA polymerase II-dependent transcription > transcription co-activation (90); RNA biosynthesis > RNA polymerase II-dependent transcription > transcription elongation (28); RNA biosynthesis > RNA polymerase II-dependent transcription > transcription termination (8); RNA biosynthesis > RNA polymerase II-dependent transcription > upstream transcription pausing (2)

RNA biosynthesis > RNA polymerase II-dependent transcription > RNA polymerase-II assembly and nuclear import (5):
LOC112273702, LOC112285860, LOC112272861, LOC112283754, LOC112277038

RNA biosynthesis > RNA polymerase II-dependent transcription > RNA polymerase-II phosphorylation/dephosphorylation (14):
- LOC112274494 (cyclin-dependent kinase C-2)
- LOC112285568 (uncharacterized LOC112285568)
- LOC112284685 (cyclin-T1-3)
- LOC112295333 (cyclin-dependent kinase C-2)
- LOC112285831 (RNA polymerase II C-terminal domain phosphatase-like 4)
- LOC112286894 (cyclin-T1-4)
- Pp3c2_24723
- LOC112288594 (RNA polymerase II C-terminal domain phosphatase-like 1)
- LOC112284804 (RNA polymerase II C-terminal domain phosphatase-like 1)
- Pp3c2_24700
- LOC112287115 (RNA polymerase II C-terminal domain phosphatase-like 4)
- LOC112288616 (cyclin-T1-3)
- Pp3c2_24721
- LOC112275127 (cyclin-dependent kinase C-2)

RNA biosynthesis > RNA polymerase II-dependent transcription > transcription initiation (35):
LOC112273411, LOC112276484, LOC112276815, LOC112276966, LOC112277652, LOC112277742, LOC112278493, LOC112279410, LOC112279508, LOC112279971, LOC112279985, LOC112280245, LOC112281399, LOC112281461, LOC112281886, LOC112282446, LOC112283862, LOC112285242, LOC112286053, LOC112286141, LOC112286251, LOC112287498, LOC112288023, LOC112289592, LOC112290062,
LOC112290523, LOC112290977, LOC112291254, LOC112292138, LOC112292450, LOC112293523, LOC112294932, Pp3c12_2940, Pp3c26_1970, Pp3c27_2950

RNA biosynthesis > RNA polymerase II-dependent transcription > transcription co-activation (90):
- LOC112274834 (cyclin-dependent kinase E-1)
- LOC112282504 (mediator of RNA polymerase II transcription subunit 33A)
- LOC112292716 (uncharacterized LOC112292716)
- LOC112273363 (transcription initiation factor TFIID subunit 13)
- LOC112274482 (transcription initiation factor TFIID subunit 2)
- LOC112294757 (uncharacterized LOC112294757)
- LOC112289279 (TATA-binding protein 2)
- LOC112273388 (uncharacterized LOC112273388)
- LOC112285016 (mediator of RNA polymerase II transcription subunit 20a)
- LOC112294705 (transcription initiation factor TFIID subunit 15-like)
- LOC112285753 (uncharacterized LOC112285753)
- LOC112275575 (transcriptional adapter ADA2)
- LOC112278461 (transcription initiation factor TFIID subunit 6)
- Pp3c3_34330
- LOC112288466 (mediator of RNA polymerase II transcription subunit 6)
- Pp3c25_2430
- LOC112286356 (mediator of RNA polymerase II transcription subunit 21)
- LOC112291243 (mediator of RNA polymerase II transcription subunit 28)
- LOC112284818 (mediator of RNA polymerase II transcription subunit 30)
- LOC112284280 (ubiquitin C-terminal hydrolase 22)
- Pp3c5_20850
- LOC112273964 (SAGA-associated factor 29 homolog A)
- Pp3c23_22150
- LOC112291951 (transcription initiation factor TFIID subunit 11b)
- LOC112276338 (mediator of RNA polymerase II transcription subunit 22a)
- MED11
- LOC112290954 (mediator of RNA polymerase II transcription subunit 18)
- Pp3c3_3510
- MED6
- LOC112280700 (mediator of RNA polymerase II transcription subunit 17)
- LOC112286795 (mediator of RNA polymerase II transcription subunit 16)
- Pp3c11_11530
- Pp3c3_34380
- LOC112285231 (uncharacterized LOC112285231)
- LOC112283435 (protein CHROMATIN REMODELING 5)
- LOC112281742 (transcription and mRNA export factor ENY2)
- LOC112288757 (regulator of nonsense transcripts UPF2)
- LOC112273057 (mediator of RNA polymerase II transcription subunit 22a)
- LOC112287512 (transcription initiation factor TFIID subunit 1)
- LOC112282513 (protein CHROMATIN REMODELING 5)
- Pp3c23_22200
- LOC112277898 (uncharacterized LOC112277898)
- Pp3c4_14820
- LOC112273987 (mediator of RNA polymerase II transcription subunit 9)
- LOC112281736 (TATA-box-binding protein 2)
- LOC112292754 (histone acetyltransferase GCN5)
- Pp3c1_41986
- LOC112291014 (transcription initiation factor TFIID subunit 1)
- Pp3c13_24550
- LOC112295265 (transcription initiation factor TFIID subunit 2)
- LOC112282392 (ATP-dependent DNA helicase Q-like 2)
- LOC112293579 (mediator of RNA polymerase II transcription subunit 33A)
- LOC112284497 (mediator of RNA polymerase II transcription subunit 13)
- LOC112289183 (transcription initiation factor TFIID subunit 14b)
- LOC112289088 (mediator of RNA polymerase II transcription subunit 12)
- LOC112288688 (mediator of RNA polymerase II transcription subunit 10b)
- LOC112295269 (uncharacterized LOC112295269)
- LOC112287401 (transcription initiation factor TFIID subunit 13)
- LOC112292403 (uncharacterized LOC112292403)
- LOC112283858 (transcription initiation factor TFIID subunit 10)
- LOC112286655 (mediator of RNA polymerase II transcription subunit 14)
- LOC112285441 (mediator of RNA polymerase II transcription subunit 12)
- LOC112278456 (mediator of RNA polymerase II transcription subunit 23)
- LOC112276292 (transcriptional adapter ADA2)
- LOC112280112 (transcription initiation factor TFIID subunit 14b)
- LOC112290611 (uncharacterized LOC112290611)
- LOC112276427 (cyclin-C1-1)
- LOC112295795 (transcription initiation factor TFIID subunit 9)
- LOC112272833 (uncharacterized LOC112272833)
- LOC112287680 (mediator of RNA polymerase II transcription subunit 32)
- LOC112289600 (transcription initiation factor TFIID subunit 5)
- LOC112276852 (mediator of RNA polymerase II transcription subunit 12)
- LOC112287157 (mediator of RNA polymerase II transcription subunit 14)
- LOC112277166 (mediator of RNA polymerase II transcription subunit 25)
- Pp3c8_2660
- LOC112291808 (mediator of RNA polymerase II transcription subunit 4)
- LOC112295336 (SAGA-associated factor 29 homolog A)
- LOC112276055 (cyclin-C1-1)
- LOC112294451 (uncharacterized LOC112294451)
- Pp3c4_28000
- LOC112279118 (uncharacterized LOC112279118)
- LOC112288321 (mediator of RNA polymerase II transcription subunit 13)
- LOC112281729 (uncharacterized LOC112281729)
- LOC112278113 (mediator of RNA polymerase II transcription subunit 31)
- LOC112283735 (putative mediator of RNA polymerase II transcription subunit 26b)
- LOC112291795 (transcription initiation factor TFIID subunit 7)
- LOC112272823 (cyclin-dependent kinase E-1)
- LOC112292363 (mediator of RNA polymerase II transcription subunit 27)
- LOC112273349 (uncharacterized LOC112273349)
- LOC112289454 (transcription and mRNA export factor ENY2)

RNA biosynthesis > RNA polymerase II-dependent transcription > transcription elongation (28):
- LOC112277515 (putative transcription elongation factor SPT5 homolog 1)
- LOC112278156 (transcription elongation factor TFIIS)
- LOC112279661 (protein CTR9 homolog)
- LOC112281270 (transcription elongation factor TFIIS)
- LOC112282417 (transcription elongation factor SPT6-like)
- LOC112282526 (elongator complex protein 5)
- LOC112282643 (transcription elongation factor SPT6-like)
- LOC112283203 (transcription elongation factor SPT4 homolog 2)
- LOC112283321 (transcriptional elongation regulator MINIYO)
- LOC112283482 (protein CDC73 homolog)
- LOC112285335 (elongator complex protein 1)
- LOC112287160 (elongator complex protein 4)
- LOC112287611 (protein KTI12 homolog)
- LOC112289164 (protein RTF1 homolog)
- LOC112291222 (protein PAF1 homolog)
- LOC112291480 (transcriptional elongation regulator MINIYO)
- LOC112291945 (protein LEO1 homolog)
- LOC112293743 (putative transcription elongation factor SPT5 homolog 1)
- LOC112295139 (elongator complex protein 6)
- LOC112295639 (elongator complex protein 3)
- Pp3c15_22810
- Pp3c16_8750
- Pp3c21_15940
- Pp3c2_28090
- Pp3c2_28110
- Pp3c7_24670
- Pp3c7_24683
- Pp3c8_25320

RNA biosynthesis > RNA polymerase II-dependent transcription > transcription termination (8):
LOC112281338 LOC112285300 LOC112287553 LOC112294338 Pp3c12_20320 Pp3c12_20750 Pp3c12_20960 Pp3c12_21020

RNA biosynthesis > RNA polymerase II-dependent transcription > upstream transcription pausing (2):
- LOC112286435 (uncharacterized LOC112286435)
- LOC112292392 (uncharacterized LOC112292392)
